# C5-Branched dibasic acid metabolism - Methanosarcina vacuolata
KEGG pathway mvc00660
Organism: Methanosarcina vacuolata (Prokaryotes > Archaea > Methanobacteriota > Methanosarcina)
Genes are placed on KEGG's reference pathway by orthology. The organism may not use every step.
Class: Metabolism > Carbohydrate metabolism

[Isoleucine biosynthesis, pyruvate => 2-oxobutanoate (module M00535, complete in this genome)]
1. Pyruvate => (R)-2-Methylmalate. Acetyl-CoA + Pyruvate + H2O <=> (R)-2-Methylmalate + CoA (R07399, EC 2.3.3.21). Catalysed by (R)-citramalate synthase: MSVAZ_1011.
2. (R)-2-Methylmalate <=> 2-Methylmaleate. (R)-2-Methylmalate <=> 2-Methylmaleate + H2O (R03896, EC 4.2.1.35). Catalysed by 3-isopropylmalate/(R)-2-methylmalate dehydratase large subunit: MSVAZ_1140; 3-isopropylmalate/(R)-2-methylmalate dehydratase small subunit: MSVAZ_0241.
3. 2-Methylmaleate <=> D-erythro-3-Methylmalate. 2-Methylmaleate + H2O <=> D-erythro-3-Methylmalate (R03898, EC 4.2.1.35). Catalysed by 3-isopropylmalate/(R)-2-methylmalate dehydratase large subunit: MSVAZ_1140; 3-isopropylmalate/(R)-2-methylmalate dehydratase small subunit: MSVAZ_0241.
4. D-erythro-3-Methylmalate <=> 2-Oxobutanoate. Reaction R00994. No gene is listed for this step.

[Further reactions]
Pyruvate => (S)-2-Acetolactate. (S)-2-Acetolactate + CO2 <=> 2 Pyruvate (R00226, EC 2.2.1.6). Catalysed by acetolactate synthase I/II/III large subunit: MSVAZ_1012, MSVAZ_1882; acetolactate synthase I/III small subunit: MSVAZ_1013.

[Compounds on the reference map, across all species]
Pyruvate; Acetyl-CoA; L-Glutamate; 2-Oxoglutarate; Acetate; Glyoxylate; Propanoyl-CoA; 2-Oxobutanoate; cis-Aconitate; Itaconate; Itaconyl-CoA; 4-Methylene-L-glutamate; (R)-Acetoin; (3S)-Citramalyl-CoA; 4-Methylene-L-glutamine; Mesaconate; 2-Methylmaleate; trans-Aconitate; (R)-2-Methylmalate; (S)-2-Methylmalate; 2-Hydroxyglutarate; Propanoyl phosphate; L-threo-3-Methylaspartate; (S)-2-Acetolactate; L-erythro-3-Methylmalyl-CoA; 2-Methylfumaryl-CoA; L-threo-3-Methylmalate; Methyloxaloacetate; D-threo-3-Methylmalate; D-erythro-3-Methylmalate; Parapyruvate; 4-Hydroxy-4-methylglutamate; 4-Methylene-2-oxoglutarate; 4-Methyl-L-glutamate; 2-Hydroxyparaconate

[Modules complete in this genome]
Isoleucine biosynthesis, pyruvate => 2-oxobutanoate (M00535)

[Related pathways]
Glycolysis / Gluconeogenesis; Citrate cycle (TCA cycle); Alanine, aspartate and glutamate metabolism; Valine, leucine and isoleucine biosynthesis; Pyruvate metabolism; Propanoate metabolism; Nicotinate and nicotinamide metabolism
